Organism: Burkholderia multivorans ATCC 17616. Proteins placed by automatic annotation (unreviewed entries).

Sub-pathway: iminoaspartate from L-aspartate (dehydrogenase route)
Step 1 of 1: aspartate dehydrogenase (EC 1.4.1.21). Genes: nadX (BMULJ_04511, A0A0H3KRY7)
  L-aspartate + NADP(+) + H2O = oxaloacetate + NH4(+) + NADPH + H(+) [RHEA:11784]
  L-aspartate + NAD(+) + H2O = oxaloacetate + NH4(+) + NADH + H(+) [RHEA:11788]

Sub-pathway: iminoaspartate from L-aspartate (oxidase route)
Step 1 of 1: L-aspartate oxidase (EC 1.4.3.16). Genes: nadB (BMULJ_02469, A0A0H3KGT3)
  L-aspartate + O2 = iminosuccinate + H2O2 [RHEA:25876]

Sub-pathway: nicotinate D-ribonucleotide from nicotinate
Step 1 of 1: nicotinate phosphoribosyltransferase (EC 6.3.4.21). Genes: pncB (BMULJ_01038, A0A0H3KI39), pncB (BMULJ_05598, A0A0H3KQ55)
  5-phospho-alpha-D-ribose 1-diphosphate + nicotinate + ATP + H2O = nicotinate beta-D-ribonucleotide + ADP + phosphate + diphosphate [RHEA:36163]

Sub-pathway: quinolinate from L-kynurenine
Step 2 of 3: kynureninase (EC 3.7.1.3). Genes: kynU (BMULJ_02541, A0A0H3KQW9)
  3-hydroxy-L-kynurenine + H2O = 3-hydroxyanthranilate + L-alanine + H(+) [RHEA:25143]
  L-kynurenine + H2O = anthranilate + L-alanine + H(+) [RHEA:16813]

Sub-pathway: quinolinate from iminoaspartate
Step 1 of 1: quinolinate synthase (EC 2.5.1.72). Genes: nadA (BMULJ_02471, A0A0H3KHB5)
  iminosuccinate + dihydroxyacetone phosphate = quinolinate + phosphate + 2 H2O + H(+) [RHEA:25888]

Sub-pathway: nicotinate D-ribonucleotide from quinolinate
Step 1 of 1: nicotinate-nucleotide diphosphorylase (carboxylating) (EC 2.4.2.19). Genes: nadC (BMULJ_03709, A0A0H3KK18), nadC (BMULJ_02470, A0A0H3KLJ6)
  nicotinate beta-D-ribonucleotide + CO2 + diphosphate = quinolinate + 5-phospho-alpha-D-ribose 1-diphosphate + 2 H(+) [RHEA:12733]

Sub-pathway: deamido-NAD(+) from nicotinate D-ribonucleotide
Step 1 of 1: nicotinate-nucleotide adenylyltransferase (EC 2.7.7.18). Genes: nadD (BMULJ_02283, A0A0H3KGE9)
  nicotinate beta-D-ribonucleotide + ATP + H(+) = deamido-NAD(+) + diphosphate [RHEA:22860]

Sub-pathway: NAD(+) from deamido-NAD(+) (L-Gln route)
Step 1 of 1: NAD(+) synthase (glutamine-hydrolyzing) (EC 6.3.5.1). Genes: nadE (BMULJ_02380, A0A0H3KQG4)
  deamido-NAD(+) + L-glutamine + ATP + H2O = L-glutamate + AMP + diphosphate + NAD(+) + H(+) [RHEA:24384]

Sub-pathway: NAD(+) from deamido-NAD(+) (ammonia route)
Step 1 of 1: NAD(+) synthase (EC 6.3.1.5). Genes: nadE (BMULJ_05073, A0A0H3KPC7)
  deamido-NAD(+) + NH4(+) + ATP = AMP + diphosphate + NAD(+) + H(+) [RHEA:21188]

Pathway: NAD(+) biosynthesis (cofactor biosynthesis) in Burkholderia multivorans ATCC 17616.
